Reactions with no subsystem in Martelella mediterranea DSM 17316 MACL11
Subsystem of EMBL GEMs Martelella mediterranea DSM 17316 MACL11, a genome-scale metabolic model of Martelella mediterranea DSM 17316 MACL11. It holds 25 reactions and 22 genes.

1. Alcohol dehydrogenase (propanol) (ALCD3), EC 1.1.1.202
   NAD+ + 1-Propanol ⇌ H+ + NADH + Propanal  (cytosol)
   Genes: WP_018066972.1 or WP_018067247.1

2. Arsenate reductase (thioredoxin) (ASR2), EC 1.20.4.4
   Arsenate + Reduced thioredoxin → Arsenite + H2O + Oxidized thioredoxin  (cytosol)
   Genes: WP_018065091.1

3. 3 hydroxyacyl CoA dehydratase  3 hydroxydodecanoyl CoA (ECOAH5_2)
   (S)-3-Hydroxydodecanoyl-CoA ⇌ H2O + Trans Dodec 2 enoyl CoA  (cytosol)
   Genes: WP_018064029.1 or WP_018064577.1

4. Ferredoxin : nadp reductase (FRNDPR2r_1)
   H+ + NADH + 2 NADP+ + Ferredoxin (reduced form 4:2) → NAD+ + 2 NADPH + Ferredoxin (oxidized form 4:2)  (cytosol)
   Genes: WP_026173547.1

5. Glutaredoxin reductase (GRXR), EC 1.8.4.2
   Glutaredoxin (oxidized) + 2 Reduced glutathione → Glutaredoxin (reduced) + Oxidized glutathione  (cytosol)
   Genes: WP_018065452.1

6. Glutathione peroxidase (GTHPe_1)
   Oxidized glutathione + 2 H2O ⇌ 2 Reduced glutathione + Hydrogen peroxide  (extracellular space)
   Genes: WP_018066747.1

7. 3 hydroxyacyl CoA dehydrogenase  acetoacetyl CoA (HACD1_2)
   Acetoacetyl-CoA + H+ + NADH ⇌ NAD+ + S 3 Hydroxybutyryl CoA  (cytosol)
   Genes: WP_018063933.1 or WP_018064805.1

8. 3 hydroxyacyl CoA dehydratase  3 hydroxybutanoyl CoA (ECOAH1_2)
   S 3 Hydroxybutyryl CoA ⇌ Crotonoyl-CoA + H2O  (cytosol)
   Genes: WP_018064029.1 or WP_018064577.1

9. HOPNTAL3, EC 4.1.3.39
   4-Hydroxy-2-oxopentanoate → Acetaldehyde + Pyruvate  (cytosol)
   Genes: WP_018063432.1

10. L-alanine dehydrogenase (ALAD_syn), EC 1.4.1.1
   H+ + NADH + Ammonium + Pyruvate → L-Alanine + H2O + NAD+  (cytosol)
   Genes: WP_018066484.1

11. Biomass reaction (Growth)
   0.000215957 10-Formyltetrahydrofolate + 0.497466 L-Alanine + 0.000215957 S-Adenosyl-L-methionine + 0.286451 L-Arginine + 0.233442 L-Asparagine + 0.233442 L-Aspartate + 52.4155 ATP + 0.00504062 Calcium + 0.00504062 Chloride + 0.000557809 CoA + 9.68419e-05 Co2+ + 0.129292 CTP + 0.000686609 Cu2+ + 0.0886878 L-Cysteine + 0.0253397 DATP + 0.0261638 DCTP + 0.0261638 DGTP + 0.0253397 DTTP + 0.000215957 FAD + 0.00650293 Fe2+ + 0.00756142 Fe3+ + 0.254849 L-Glutamine + 0.254849 L-Glutamate + 0.59329 Glycine + 0.208303 GTP + 47.0666 H2O + 0.0917461 L-Histidine + 0.281354 L-Isoleucine + 0.189029 Potassium + 0.436303 L-Leucine + 0.332324 L-Lysine + 0.148832 L-Methionine + 0.00840103 Magnesium + 0.000215957 5,10-Methylenetetrahydrofolate + 0.000669178 Mn2+ + 9.68419e-05 Menaquinol 8 + 0.00177318 NAD+ + 0.000432883 NADP+ + 0.179414 L-Phenylalanine + 0.214074 L-Proline + 0.000215957 Pyridoxal 5'-phosphate + 0.000215957 Riboflavin + 0.208977 L-Serine + 0.004201 Sulfate + 0.000215957 5,6,7,8-Tetrahydrofolate + 0.000215957 Thiamine diphosphate + 0.245675 L-Threonine + 0.0550478 L-Tryptophan + 0.133541 L-Tyrosine + 0.0968419 Undecaprenyl-diphospho-N-acetylmuramoyl-(N-acetylglucosamine)-L-ala-D-glu-meso-2,6-diaminopimeloyl-D-ala-D-ala + 0.139553 UTP + 0.409798 L-Valine + 0.000330231 Zinc → 52.2462 ADP + 52.2462 H+ + 52.242 Phosphate + 0.749462 Diphosphate  (cytosol)

12. IMP cyclohydrolase (ICH), EC 3.5.4.10
   5-Formamido-1-(5-phospho-D-ribosyl)imidazole-4-carboxamide → H2O + IMP  (cytosol)
   Genes: WP_018063782.1

13. Acetohydroxy acid isomeroreductase (KARA1i), EC 1.1.1.86
   (S)-2-Acetolactate + H+ + NADPH → (R)-2,3-Dihydroxy-3-methylbutanoate + NADP+  (cytosol)
   Genes: WP_018066010.1

14. 3-ketoacyl-CoA thiolase (KAT2), EC 2.3.1.9
   3-Oxohexanoyl-CoA + CoA → Acetyl-CoA + Butanoyl-CoA  (cytosol)
   Genes: WP_018063934.1 or WP_018066292.1 or WP_018066294.1

15. Hydroxymethylglutaryl CoA synthase (ir) (HMGCOASi), EC 2.3.3.10
   Acetoacetyl-CoA + Acetyl-CoA + H2O → CoA + H+ + Hydroxymethylglutaryl CoA  (cytosol)

16. 3-ketoacyl-CoA thiolase (KAT3), EC 2.3.1.9
   3-Oxooctanoyl-CoA + CoA → Acetyl-CoA + Hexanoyl-CoA (n-C6:0CoA)  (cytosol)
   Genes: WP_018063934.1 or WP_018066292.1

17. 3-ketoacyl-CoA thiolase (KAT4), EC 2.3.1.9
   3-Oxodecanoyl-CoA + CoA → Acetyl-CoA + Octanoyl-CoA (n-C8:0CoA)  (cytosol)
   Genes: WP_018063934.1 or WP_018066292.1

18. 3-ketoacyl-CoA thiolase (KAT5), EC 2.3.1.9
   3-Oxododecanoyl-CoA + CoA → Acetyl-CoA + Decanoyl-CoA (n-C10:0CoA)  (cytosol)
   Genes: WP_018063934.1 or WP_018066292.1

19. 3-ketoacyl-CoA thiolase (KAT6), EC 2.3.1.9
   3-Oxotetradecanoyl-CoA + CoA → Acetyl-CoA + Dodecanoyl-CoA (n-C12:0CoA)  (cytosol)
   Genes: WP_018063934.1 or WP_018066292.1

20. 3-ketoacyl-CoA thiolase (KAT7), EC 2.3.1.9
   3-Oxohexadecanoyl-CoA + CoA → Acetyl-CoA + Tetradecanoyl-CoA (n-C14:0CoA)  (cytosol)
   Genes: WP_018063934.1 or WP_018066292.1

21. Phosphoglycerate kinase (PGK_1)
   3-Phospho-D-glyceroyl phosphate + ADP ⇌ 3-Phospho-D-glycerate + ATP  (cytosol)
   Genes: WP_018063726.1

22. Phosphoglycerate mutase (PGM_1), EC 5.4.2.12
   3-Phospho-D-glycerate ⇌ D-Glycerate 2-phosphate  (cytosol)
   Genes: WP_026173782.1

23. PPGKr, EC 3.1.3.9
   D-Glucose 6-phosphate + H2O → D-Glucose + Phosphate  (cytosol)
   Genes: WP_018064006.1

24. Succinyldiaminopimelate transaminase (SDPTAi), EC 2.6.1.17
   L-Glutamate + N-Succinyl-2-L-amino-6-oxoheptanedioate → 2-Oxoglutarate + N-Succinyl-LL-2,6-diaminoheptanedioate  (cytosol)
   Genes: WP_018064366.1

25. Xylose isomerase (XYLI2i), EC 5.3.1.5
   D-Fructose → D-Glucose  (cytosol)
   Genes: WP_018064738.1